Protein neddylation in Alternaria atra

Class: Protein modification. Proteins placed by automatic annotation (unreviewed entries).

Other members. Genes: ALTATR162_LOCUS6337 (A0A8J2IB37), ALTATR162_LOCUS7554 (A0A8J2N3M8)
